MapMan bin: Cellular respiration > oxidative phosphorylation > cytochrome c reductase complex > component QCR7
Species: Cardamine hirsuta
Database: MapMan bin assignment (PLAZA 5.0)
Identifier: 2.4.3.6
Parent bin: Cellular respiration > oxidative phosphorylation > cytochrome c reductase complex

Genes assigned to this bin (3):
- CARHR115730
- CARHR240390
- CARHR187770
